Organism: Bacillus yapensis. Proteins placed by automatic annotation (unreviewed entries).

Sub-pathway: (R)-pantoate from 3-methyl-2-oxobutanoate
Step 1 of 2: 3-methyl-2-oxobutanoate hydroxymethyltransferase (EC 2.1.2.11). Genes: panB (EKG37_13235, A0A3S0KMZ8)
  (6R)-5,10-methylene-5,6,7,8-tetrahydrofolate + 3-methyl-2-oxobutanoate + H2O = 2-dehydropantoate + (6S)-5,6,7,8-tetrahydrofolate [RHEA:11824]
Step 2 of 2: 2-dehydropantoate 2-reductase (EC 1.1.1.169). Genes: EKG37_12090 (A0A431W6I8), EKG37_09795 (A0A431WAD0)
  (R)-pantoate + NADP(+) = 2-dehydropantoate + NADPH + H(+) [RHEA:16233]

Sub-pathway: beta-alanine from L-aspartate
Step 1 of 1: aspartate 1-decarboxylase (EC 4.1.1.11). Genes: panD (EKG37_13245, A0A3S0KH91)
  L-aspartate + H(+) = beta-alanine + CO2 [RHEA:19497]

Sub-pathway: (R)-pantothenate from (R)-pantoate and beta-alanine
Step 1 of 1: pantoate--beta-alanine ligase (AMP-forming) (EC 6.3.2.1). Genes: panC (EKG37_13240, A0A3S0I9B5)
  (R)-pantoate + beta-alanine + ATP = (R)-pantothenate + AMP + diphosphate + H(+) [RHEA:10912]

Pathway: (R)-pantothenate biosynthesis (cofactor biosynthesis) in Bacillus yapensis.
